Pathway: Fatty acid biosynthesis - Paenibacillus polymyxa CR1
KEGG pathway ppol00061
Organism: Paenibacillus polymyxa CR1 (Prokaryotes > Bacteria > Bacilli > Paenibacillus)
Derived from the reference map by orthology, which does not show that the pathway is active here.
Class: Metabolism > Lipid metabolism

## Fatty acid biosynthesis, elongation (module M00083, complete in this genome)
1. Acetyl-[acyl-carrier protein] + Malonyl-[acyl-carrier protein] => Acetoacetyl-[acp]. Acetyl-[acyl-carrier protein] + Malonyl-[acyl-carrier protein] <=> Acetoacetyl-[acp] + CO2 + Acyl-carrier protein (R04355, EC 2.3.1.179). Catalysed by 3-oxoacyl-[acyl-carrier-protein] synthase II: X809_09455, X809_10030.
2. Acetoacetyl-[acp] <=> (3R)-3-Hydroxybutanoyl-[acyl-carrier protein]. (3R)-3-Hydroxybutanoyl-[acyl-carrier protein] + NADP+ <=> Acetoacetyl-[acp] + NADPH + H+ (R04533, EC 1.1.1.100). Catalysed by 3-oxoacyl-[acyl-carrier protein] reductase: X809_10020, X809_10545, X809_11400, X809_29745, fabG (X809_36655), X809_41355, X809_41395.
3. (3R)-3-Hydroxybutanoyl-[acyl-carrier protein] <=> But-2-enoyl-[acyl-carrier protein]. (3R)-3-Hydroxybutanoyl-[acyl-carrier protein] <=> But-2-enoyl-[acyl-carrier protein] + H2O (R04428, EC 4.2.1.59). Catalysed by 3-hydroxyacyl-[acyl-carrier-protein] dehydratase: X809_39720.
4. But-2-enoyl-[acyl-carrier protein] <=> Butyryl-[acp]. Butyryl-[acp] + NAD+ <=> But-2-enoyl-[acyl-carrier protein] + NADH + H+ (R04429, EC 1.3.1.9). Catalysed by enoyl-[acyl-carrier protein] reductase I: X809_00395; enoyl-[acyl-carrier protein] reductase / trans-2-enoyl-CoA reductase (NAD+): X809_08985, X809_34615; enoyl-[acyl-carrier protein] reductase II: X809_29600, X809_35830. Alternatively: Butyryl-[acp] + NADP+ <=> But-2-enoyl-[acyl-carrier protein] + NADPH + H+ (R04430, EC 1.3.1.10). Catalysed by enoyl-[acyl-carrier protein] reductase I: X809_00395.
5. Butyryl-[acp] + Malonyl-[acyl-carrier protein] => 3-Oxohexanoyl-[acp]. Butyryl-[acp] + Malonyl-[acyl-carrier protein] <=> 3-Oxohexanoyl-[acp] + CO2 + Acyl-carrier protein (R04952, EC 2.3.1.179). Catalysed by 3-oxoacyl-[acyl-carrier-protein] synthase II: X809_09455, X809_10030.
6. 3-Oxohexanoyl-[acp] <=> (3R)-3-Hydroxyhexanoyl-[acyl-carrier protein]. (3R)-3-Hydroxyhexanoyl-[acyl-carrier protein] + NADP+ <=> 3-Oxohexanoyl-[acp] + NADPH + H+ (R04953, EC 1.1.1.100). Catalysed by 3-oxoacyl-[acyl-carrier protein] reductase: X809_10020, X809_10545, X809_11400, X809_29745, fabG, X809_41355, X809_41395.
7. (3R)-3-Hydroxyhexanoyl-[acyl-carrier protein] <=> trans-Hex-2-enoyl-[acp]. (3R)-3-Hydroxyhexanoyl-[acyl-carrier protein] <=> trans-Hex-2-enoyl-[acp] + H2O (R04954, EC 4.2.1.59). Catalysed by 3-hydroxyacyl-[acyl-carrier-protein] dehydratase: X809_39720.
8. trans-Hex-2-enoyl-[acp] <=> Hexanoyl-[acp]. Hexanoyl-[acp] + NAD+ <=> trans-Hex-2-enoyl-[acp] + NADH + H+ (R04955, EC 1.3.1.9). Catalysed by enoyl-[acyl-carrier protein] reductase I: X809_00395; enoyl-[acyl-carrier protein] reductase / trans-2-enoyl-CoA reductase (NAD+): X809_08985, X809_34615; enoyl-[acyl-carrier protein] reductase II: X809_29600, X809_35830. Alternatively: Hexanoyl-[acp] + NADP+ <=> trans-Hex-2-enoyl-[acp] + NADPH + H+ (R04956, EC 1.3.1.10). Catalysed by enoyl-[acyl-carrier protein] reductase I: X809_00395.
9. Hexanoyl-[acp] + Malonyl-[acyl-carrier protein] => 3-Oxooctanoyl-[acp]. Hexanoyl-[acp] + Malonyl-[acyl-carrier protein] <=> 3-Oxooctanoyl-[acp] + CO2 + Acyl-carrier protein (R04957, EC 2.3.1.179). Catalysed by 3-oxoacyl-[acyl-carrier-protein] synthase II: X809_09455, X809_10030.
10. 3-Oxooctanoyl-[acp] <=> (3R)-3-Hydroxyoctanoyl-[acyl-carrier protein]. (3R)-3-Hydroxyoctanoyl-[acyl-carrier protein] + NADP+ <=> 3-Oxooctanoyl-[acp] + NADPH + H+ (R04536, EC 1.1.1.100). Catalysed by 3-oxoacyl-[acyl-carrier protein] reductase: X809_10020, X809_10545, X809_11400, X809_29745, fabG, X809_41355, X809_41395.
11. (3R)-3-Hydroxyoctanoyl-[acyl-carrier protein] <=> trans-Oct-2-enoyl-[acp]. (3R)-3-Hydroxyoctanoyl-[acyl-carrier protein] <=> trans-Oct-2-enoyl-[acp] + H2O (R04537, EC 4.2.1.59). Catalysed by 3-hydroxyacyl-[acyl-carrier-protein] dehydratase: X809_39720.
12. trans-Oct-2-enoyl-[acp] <=> Octanoyl-[acp]. Octanoyl-[acp] + NAD+ <=> trans-Oct-2-enoyl-[acp] + NADH + H+ (R04958, EC 1.3.1.9). Catalysed by enoyl-[acyl-carrier protein] reductase I: X809_00395; enoyl-[acyl-carrier protein] reductase / trans-2-enoyl-CoA reductase (NAD+): X809_08985, X809_34615; enoyl-[acyl-carrier protein] reductase II: X809_29600, X809_35830. Alternatively: Octanoyl-[acp] + NADP+ <=> trans-Oct-2-enoyl-[acp] + NADPH + H+ (R04959, EC 1.3.1.10). Catalysed by enoyl-[acyl-carrier protein] reductase I: X809_00395.
13. Octanoyl-[acp] + Malonyl-[acyl-carrier protein] => 3-Oxodecanoyl-[acp]. Octanoyl-[acp] + Malonyl-[acyl-carrier protein] <=> 3-Oxodecanoyl-[acp] + CO2 + Acyl-carrier protein (R04960, EC 2.3.1.179). Catalysed by 3-oxoacyl-[acyl-carrier-protein] synthase II: X809_09455, X809_10030.
14. 3-Oxodecanoyl-[acp] <=> (3R)-3-Hydroxydecanoyl-[acyl-carrier protein]. (3R)-3-Hydroxydecanoyl-[acyl-carrier protein] + NADP+ <=> 3-Oxodecanoyl-[acp] + NADPH (R04534, EC 1.1.1.100). Catalysed by 3-oxoacyl-[acyl-carrier protein] reductase: X809_10020, X809_10545, X809_11400, X809_29745, fabG, X809_41355, X809_41395.
15. (3R)-3-Hydroxydecanoyl-[acyl-carrier protein] <=> trans-Dec-2-enoyl-[acp]. (3R)-3-Hydroxydecanoyl-[acyl-carrier protein] <=> trans-Dec-2-enoyl-[acp] + H2O (R04535, EC 4.2.1.59). Catalysed by 3-hydroxyacyl-[acyl-carrier-protein] dehydratase: X809_39720.
16. trans-Dec-2-enoyl-[acp] <=> Decanoyl-[acp]. Decanoyl-[acp] + NAD+ <=> trans-Dec-2-enoyl-[acp] + NADH + H+ (R04961, EC 1.3.1.9). Catalysed by enoyl-[acyl-carrier protein] reductase I: X809_00395; enoyl-[acyl-carrier protein] reductase / trans-2-enoyl-CoA reductase (NAD+): X809_08985, X809_34615; enoyl-[acyl-carrier protein] reductase II: X809_29600, X809_35830. Alternatively: Decanoyl-[acp] + NADP+ <=> trans-Dec-2-enoyl-[acp] + NADPH + H+ (R04962, EC 1.3.1.10). Catalysed by enoyl-[acyl-carrier protein] reductase I: X809_00395.
17. Decanoyl-[acp] + Malonyl-[acyl-carrier protein] => 3-Oxododecanoyl-[acp]. Decanoyl-[acp] + Malonyl-[acyl-carrier protein] <=> 3-Oxododecanoyl-[acp] + CO2 + Acyl-carrier protein (R04963, EC 2.3.1.179). Catalysed by 3-oxoacyl-[acyl-carrier-protein] synthase II: X809_09455, X809_10030.
18. 3-Oxododecanoyl-[acp] <=> (3R)-3-Hydroxydodecanoyl-[acyl-carrier protein]. (3R)-3-Hydroxydodecanoyl-[acyl-carrier protein] + NADP+ <=> 3-Oxododecanoyl-[acp] + NADPH + H+ (R04964, EC 1.1.1.100). Catalysed by 3-oxoacyl-[acyl-carrier protein] reductase: X809_10020, X809_10545, X809_11400, X809_29745, fabG, X809_41355, X809_41395.
19. (3R)-3-Hydroxydodecanoyl-[acyl-carrier protein] <=> trans-Dodec-2-enoyl-[acp]. (3R)-3-Hydroxydodecanoyl-[acyl-carrier protein] <=> trans-Dodec-2-enoyl-[acp] + H2O (R04965, EC 4.2.1.59). Catalysed by 3-hydroxyacyl-[acyl-carrier-protein] dehydratase: X809_39720.
20. trans-Dodec-2-enoyl-[acp] <=> Dodecanoyl-[acyl-carrier protein]. Dodecanoyl-[acyl-carrier protein] + NAD+ <=> trans-Dodec-2-enoyl-[acp] + NADH + H+ (R04724, EC 1.3.1.9). Catalysed by enoyl-[acyl-carrier protein] reductase I: X809_00395; enoyl-[acyl-carrier protein] reductase / trans-2-enoyl-CoA reductase (NAD+): X809_08985, X809_34615; enoyl-[acyl-carrier protein] reductase II: X809_29600, X809_35830. Alternatively: Dodecanoyl-[acyl-carrier protein] + NADP+ <=> trans-Dodec-2-enoyl-[acp] + NADPH + H+ (R04725, EC 1.3.1.10). Catalysed by enoyl-[acyl-carrier protein] reductase I: X809_00395.
21. Dodecanoyl-[acyl-carrier protein] + Malonyl-[acyl-carrier protein] => 3-Oxotetradecanoyl-[acp]. Dodecanoyl-[acyl-carrier protein] + Malonyl-[acyl-carrier protein] <=> 3-Oxotetradecanoyl-[acp] + CO2 + Acyl-carrier protein (R04726, EC 2.3.1.179). Catalysed by 3-oxoacyl-[acyl-carrier-protein] synthase II: X809_09455, X809_10030.
22. 3-Oxotetradecanoyl-[acp] <=> (3R)-3-Hydroxytetradecanoyl-[acyl-carrier protein]. (3R)-3-Hydroxytetradecanoyl-[acyl-carrier protein] + NADP+ <=> 3-Oxotetradecanoyl-[acp] + NADPH + H+ (R04566, EC 1.1.1.100). Catalysed by 3-oxoacyl-[acyl-carrier protein] reductase: X809_10020, X809_10545, X809_11400, X809_29745, fabG, X809_41355, X809_41395.
23. (3R)-3-Hydroxytetradecanoyl-[acyl-carrier protein] <=> trans-Tetradec-2-enoyl-[acp]. (3R)-3-Hydroxytetradecanoyl-[acyl-carrier protein] <=> trans-Tetradec-2-enoyl-[acp] + H2O (R04568, EC 4.2.1.59). Catalysed by 3-hydroxyacyl-[acyl-carrier-protein] dehydratase: X809_39720.
24. trans-Tetradec-2-enoyl-[acp] <=> Tetradecanoyl-[acp]. Tetradecanoyl-[acp] + NAD+ <=> trans-Tetradec-2-enoyl-[acp] + NADH + H+ (R04966, EC 1.3.1.9). Catalysed by enoyl-[acyl-carrier protein] reductase I: X809_00395; enoyl-[acyl-carrier protein] reductase / trans-2-enoyl-CoA reductase (NAD+): X809_08985, X809_34615; enoyl-[acyl-carrier protein] reductase II: X809_29600, X809_35830. Alternatively: Tetradecanoyl-[acp] + NADP+ <=> trans-Tetradec-2-enoyl-[acp] + NADPH + H+ (R04967, EC 1.3.1.10). Catalysed by enoyl-[acyl-carrier protein] reductase I: X809_00395.
25. Tetradecanoyl-[acp] + Malonyl-[acyl-carrier protein] => 3-Oxohexadecanoyl-[acp]. Tetradecanoyl-[acp] + Malonyl-[acyl-carrier protein] <=> 3-Oxohexadecanoyl-[acp] + CO2 + Acyl-carrier protein (R04968, EC 2.3.1.179). Catalysed by 3-oxoacyl-[acyl-carrier-protein] synthase II: X809_09455, X809_10030.
26. 3-Oxohexadecanoyl-[acp] <=> (3R)-3-Hydroxypalmitoyl-[acyl-carrier protein]. (3R)-3-Hydroxypalmitoyl-[acyl-carrier protein] + NADP+ <=> 3-Oxohexadecanoyl-[acp] + NADPH + H+ (R04543, EC 1.1.1.100). Catalysed by 3-oxoacyl-[acyl-carrier protein] reductase: X809_10020, X809_10545, X809_11400, X809_29745, fabG, X809_41355, X809_41395.
27. (3R)-3-Hydroxypalmitoyl-[acyl-carrier protein] <=> trans-Hexadec-2-enoyl-[acp]. (3R)-3-Hydroxypalmitoyl-[acyl-carrier protein] <=> trans-Hexadec-2-enoyl-[acp] + H2O (R04544, EC 4.2.1.59). Catalysed by 3-hydroxyacyl-[acyl-carrier-protein] dehydratase: X809_39720.
28. trans-Hexadec-2-enoyl-[acp] <=> Hexadecanoyl-[acp]. Hexadecanoyl-[acp] + NAD+ <=> trans-Hexadec-2-enoyl-[acp] + NADH + H+ (R04969, EC 1.3.1.9). Catalysed by enoyl-[acyl-carrier protein] reductase I: X809_00395; enoyl-[acyl-carrier protein] reductase / trans-2-enoyl-CoA reductase (NAD+): X809_08985, X809_34615; enoyl-[acyl-carrier protein] reductase II: X809_29600, X809_35830. Alternatively: Hexadecanoyl-[acp] + NADP+ <=> trans-Hexadec-2-enoyl-[acp] + NADPH + H+ (R04970, EC 1.3.1.10). Catalysed by enoyl-[acyl-carrier protein] reductase I: X809_00395.

## Fatty acid biosynthesis, initiation (module M00082, complete in this genome)
1. Acetyl-CoA <=> Malonyl-CoA. ATP + Acetyl-CoA + HCO3- <=> ADP + Orthophosphate + Malonyl-CoA (R00742, EC 6.4.1.2). Catalysed by acetyl-CoA carboxylase, biotin carboxylase subunit: X809_31500; acetyl-CoA carboxylase carboxyl transferase subunit alpha: X809_08580; acetyl-CoA carboxylase carboxyl transferase subunit beta: X809_08575; acetyl-CoA carboxylase biotin carboxyl carrier protein: X809_31505.
2. Malonyl-CoA => Malonyl-[acyl-carrier protein]. Malonyl-CoA + Acyl-carrier protein <=> CoA + Malonyl-[acyl-carrier protein] (R01626, EC 2.3.1.39). Catalysed by [acyl-carrier-protein] S-malonyltransferase: X809_05720, X809_10015.
3. From the substrate of step 1: Acetyl-CoA => Acetyl-[acyl-carrier protein]. Reaction R01624. No gene is listed for this step.
4. Acetyl-[acyl-carrier protein] + Malonyl-[acyl-carrier protein] => Acetoacetyl-[acp]. Reaction R04355 (X809_09455, X809_10030), as in step 1 of module M00083.
- Alternative to steps 3-4: Acetyl-CoA + Malonyl-[acyl-carrier protein] => Acetoacetyl-[acp]. Acetyl-CoA + Malonyl-[acyl-carrier protein] <=> Acetoacetyl-[acp] + CoA + CO2 (R10707, EC 2.3.1.180). Catalysed by 3-oxoacyl-[acyl-carrier-protein] synthase III: X809_03725, X809_10010, X809_32445.

## Further reactions
- Acyl-[acyl-carrier protein] + Malonyl-[acyl-carrier protein] => 3-Oxoacyl-[acyl-carrier protein]. Acyl-[acyl-carrier protein] + Malonyl-[acyl-carrier protein] <=> 3-Oxoacyl-[acyl-carrier protein] + CO2 + Acyl-carrier protein (R02768, EC 2.3.1.179). Catalysed by 3-oxoacyl-[acyl-carrier-protein] synthase II: X809_09455, X809_10030.
- 3-Oxoacyl-[acyl-carrier protein] <=> (3R)-3-Hydroxyacyl-[acyl-carrier protein]. (3R)-3-Hydroxyacyl-[acyl-carrier protein] + NADP+ <=> 3-Oxoacyl-[acyl-carrier protein] + NADPH + H+ (R02767, EC 1.1.1.100). Catalysed by 3-oxoacyl-[acyl-carrier protein] reductase: X809_10020, X809_10545, X809_11400, X809_29745, fabG, X809_41355, X809_41395.
- (3R)-3-Hydroxyacyl-[acyl-carrier protein] <=> trans-2,3-Dehydroacyl-[acyl-carrier protein]. (3R)-3-Hydroxyacyl-[acyl-carrier protein] <=> trans-2,3-Dehydroacyl-[acyl-carrier protein] + H2O (R10208, EC 4.2.1.59). Catalysed by 3-hydroxyacyl-[acyl-carrier-protein] dehydratase: X809_39720.
- trans-2,3-Dehydroacyl-[acyl-carrier protein] <=> Acyl-[acyl-carrier protein]. Acyl-[acyl-carrier protein] + NAD+ <=> trans-2,3-Dehydroacyl-[acyl-carrier protein] + NADH + H+ (R01403, EC 1.3.1.9). Catalysed by enoyl-[acyl-carrier protein] reductase I: X809_00395; enoyl-[acyl-carrier protein] reductase / trans-2-enoyl-CoA reductase (NAD+): X809_08985, X809_34615; enoyl-[acyl-carrier protein] reductase II: X809_29600, X809_35830.
- trans-2,3-Dehydroacyl-[acyl-carrier protein] <=> Acyl-[acyl-carrier protein]. Acyl-[acyl-carrier protein] + NADP+ <=> trans-2,3-Dehydroacyl-[acyl-carrier protein] + NADPH + H+ (R01404, EC 1.3.1.10). Catalysed by enoyl-[acyl-carrier protein] reductase I: X809_00395.
- Hexadecanoyl-[acp] + Malonyl-[acyl-carrier protein] => 3-Oxostearoyl-[acp]. Hexadecanoyl-[acp] + Malonyl-[acyl-carrier protein] <=> 3-Oxostearoyl-[acp] + Acyl-carrier protein + CO2 (R07762, EC 2.3.1.179). Catalysed by 3-oxoacyl-[acyl-carrier-protein] synthase II: X809_09455, X809_10030.
- 3-Oxostearoyl-[acp] <=> (3R)-3-Hydroxyoctadecanoyl-[acyl-carrier protein]. 3-Oxostearoyl-[acp] + NADPH + H+ <=> (3R)-3-Hydroxyoctadecanoyl-[acyl-carrier protein] + NADP+ (R07763, EC 1.1.1.100). Catalysed by 3-oxoacyl-[acyl-carrier protein] reductase: X809_10020, X809_10545, X809_11400, X809_29745, fabG, X809_41355, X809_41395.
- (3R)-3-Hydroxyoctadecanoyl-[acyl-carrier protein] <=> (2E)-Octadecenoyl-[acp]. (3R)-3-Hydroxyoctadecanoyl-[acyl-carrier protein] <=> (2E)-Octadecenoyl-[acp] + H2O (R07764, EC 2.3.1.-, 4.2.1.-). Catalysed by 3-hydroxyacyl-[acyl-carrier-protein] dehydratase: X809_39720.
- (2E)-Octadecenoyl-[acp] <=> Octadecanoyl-[acyl-carrier protein]. (2E)-Octadecenoyl-[acp] + NADH + H+ <=> Octadecanoyl-[acyl-carrier protein] + NAD+ (R07765, EC 1.3.1.9). Catalysed by enoyl-[acyl-carrier protein] reductase I: X809_00395; enoyl-[acyl-carrier protein] reductase II: X809_29600, X809_35830.

## Other genes on the map
- X809_10025: acyl carrier protein [K02078]

## Compounds on the reference map, across all species
Acetyl-CoA; Malonyl-CoA; Palmitoyl-CoA; Acyl-[acyl-carrier protein]; Acyl-carrier protein; Hexadecanoic acid; Malonate; Long-chain fatty acid; 3-Oxoacyl-[acyl-carrier protein]; trans-2,3-Dehydroacyl-[acyl-carrier protein]; (9Z)-Octadecenoic acid; Oleoyl-[acyl-carrier protein]; Malonyl-[acyl-carrier protein]; (3R)-3-Hydroxyacyl-[acyl-carrier protein]; Octadecanoic acid; Decanoic acid; Dodecanoic acid; Long-chain acyl-CoA; Acetyl-[acyl-carrier protein]; Octadecanoyl-[acyl-carrier protein]; cis-Dec-3-enoyl-[acp]; But-2-enoyl-[acyl-carrier protein]; (3R)-3-Hydroxybutanoyl-[acyl-carrier protein]; (3R)-3-Hydroxydecanoyl-[acyl-carrier protein]; (3R)-3-Hydroxyoctanoyl-[acyl-carrier protein]; (3R)-3-Hydroxypalmitoyl-[acyl-carrier protein]; (3R)-3-Hydroxytetradecanoyl-[acyl-carrier protein]; Dodecanoyl-[acyl-carrier protein]; Acetoacetyl-[acp]; Butyryl-[acp]; 3-Oxohexanoyl-[acp]; (3R)-3-Hydroxyhexanoyl-[acyl-carrier protein]; trans-Hex-2-enoyl-[acp]; Hexanoyl-[acp]; 3-Oxooctanoyl-[acp]; trans-Oct-2-enoyl-[acp]; Octanoyl-[acp]; 3-Oxodecanoyl-[acp]; trans-Dec-2-enoyl-[acp]; Decanoyl-[acp]; 3-Oxododecanoyl-[acp]; (3R)-3-Hydroxydodecanoyl-[acyl-carrier protein]; trans-Dodec-2-enoyl-[acp]; 3-Oxotetradecanoyl-[acp]; trans-Tetradec-2-enoyl-[acp]; Tetradecanoyl-[acp]; 3-Oxohexadecanoyl-[acp]; trans-Hexadec-2-enoyl-[acp]; Hexadecanoyl-[acp]; Octanoic acid; Tetradecanoic acid; (9Z)-Hexadecenoic acid; 3-Oxostearoyl-[acp]; (3R)-3-Hydroxyoctadecanoyl-[acyl-carrier protein]; (2E)-Octadecenoyl-[acp]; Hexadecenoyl-[acyl-carrier protein]; Long-chain acyl-[acyl-carrier protein]; n-7 Unsaturated acyl-[acyl-carrier protein]

## Modules complete in this genome
- Fatty acid biosynthesis, initiation (M00082)
- Fatty acid biosynthesis, elongation (M00083)

## Related pathways
- Citrate cycle (TCA cycle); Fatty acid degradation; beta-Alanine metabolism; Glycerolipid metabolism; Glycerophospholipid metabolism; Pyruvate metabolism; Lipoic acid metabolism
